Organism: Eragrostis curvula
Source: MapMan bin assignment (PLAZA 5.0)

Regulator (1):
EJB05_35473

Co-regulator (1):
EJB05_25280

BHLH-Ib-class regulator (2):
EJB05_18766, EJB05_13131

MapMan bin: Nutrient uptake > metal homeostasis > copper > regulation
Identifier: 25.4.3.1
Parent bin: Nutrient uptake > metal homeostasis > copper
Child terms with annotated genes: Nutrient uptake > metal homeostasis > copper > regulation > copper homeostasis regulator (SPL7) (1); Nutrient uptake > metal homeostasis > copper > regulation > copper homeostasis co-regulator (KIN17) (1); Nutrient uptake > metal homeostasis > copper > regulation > bHLH-Ib-class iron/copper homeostasis regulator (2)
